Neuroactive ligand-receptor interaction - Trachymyrmex septentrionalis
KEGG pathway tsep04080
Organism: Trachymyrmex septentrionalis (Eukaryotes > Animals > Insects > Hymenoptera)
Projected from a reference pathway through KEGG orthologs, so not all of it need apply to this organism.
Only part of this genome's gene assignments is listed here.
Class: Environmental Information Processing > Signaling molecules and interaction

## Interactions and regulation (reference wiring, genes placed by orthology)
Key: -> activation, -| inhibition, => induced expression, =| repressed expression, --- binding, -+- dissociation, ..> indirect effect, -/- lost interaction, ... state change.
Dopamine -> Dop1/Dop1R2/108749191 [DRD2]
Calcitonin -> Dh31-R
N-Acetylaspartylglutamate -> Nmdar1/108747470 [GRIN3A]
4-Aminobutanoate -> Rdl/108747056 [GABRA]
Serotonin -> 5-HT1/5-HT7
L-Glutamate -> GluRIB group (GluRIB, Nmdar1, 108756715 [GRIA2], 108747470 [GRIN3A])
L-Aspartate -> GluRIB group
L-Cysteate -> GluRIB group
L-Homocysteic acid -> GluRIB group
Prostaglandin E2 -> 108752465 [PTGER4]
Porphyrin -> Tspo
L-Glutamate/L-Aspartate/L-Cysteate -> mGluR/108752684 [GRM8]
Adenosine -> 108756198 [ADORA2A]
4-Aminobutanoate -> GABA-B-R1
Progesterone -> MSBP
Progesterone -> MSBP

## Genes
Dop1 (108748432): dopamine receptor D1 [K04144]
108749191: dopamine D2-like receptor [K04145]
Dop1R2 (108747175): dopamine receptor D1-like [K04148]
5-HT1 (108745949): 5-hydroxytryptamine receptor 1 [K04153]
5-HT7 (108755125): 5-hydroxytryptamine receptor 7 [K04163]
108745456: cholecystokinin A receptor [K04194]
108751269: neurotensin receptor 1 [K04211]
AkhR (108750783): arginine vasopressin receptor 1A [K04226]
108747428: hypocretin (orexin) receptor 2 [K04239]
108752465: prostaglandin E receptor 4 [K04261]
108756198: adenosine receptor A2a [K04266]
ETHR (108750992): growth hormone secretagogue receptor [K04284]
Dh31-R (108754948): calcitonin receptor-like [K04577]
Dh44-R1 (108745715): corticotropin releasing hormone receptor 1 [K04578]
mGluR (108746704): metabotropic glutamate receptor 3 [K04606]
108752684: metabotropic glutamate receptor 8 [K04610]
GABA-B-R1 (108757051): gamma-aminobutyric acid type B receptor subunit 1 [K04615]
108747056: gamma-aminobutyric acid receptor subunit alpha [K05175]
Rdl (108746332): gamma-aminobutyric acid receptor subunit beta [K05181]
108756715: glutamate receptor 2 [K05198]
GluRIB (108746317): glutamate receptor 3 [K05199]
Nmdar1 (108746738): glutamate receptor ionotropic, NMDA 1 [K05208]
108747470: glutamate receptor ionotropic, NMDA 3A [K05213]
Tspo (108746951): translocator protein [K05770]
MSBP (108752348): membrane-associated progesterone receptor component [K17278]
